One subsystem of AGORA2 Bacteroides uniformis ERR2221138, a genome-scale metabolic model of Bacteroides uniformis ERR2221138, version 2.01: 9 reactions and 7 genes.

- dCMP + Water + proton <-> dUMP + Ammonium in the cytosol. DCMP Deaminase (EC 3.5.4.12), encoded by ERR2221138.contigs.RAST.CDS.1017.
- dUMP + Water -> Deoxyuridine + hydrogenphosphate in the cytosol. 5-Nucleotidase (dUMP) (EC 3.1.3.5, 3.1.3.89), encoded by (ERR2221138.contigs.RAST.CDS.2063 or ERR2221138.contigs.RAST.CDS.1565 or ERR2221138.contigs.RAST.CDS.2062) or ERR2221138.contigs.RAST.CDS.1677.
- dUTP + Water -> dUMP + proton + Diphosphate in the cytosol. DUTP Diphosphatase (EC 3.6.1.-, 3.6.1.23, 3.6.1.9), encoded by ERR2221138.contigs.RAST.CDS.2260.
- Water + UMP -> hydrogenphosphate + Uridine in the cytosol. 5-Nucleotidase (UMP) (EC 3.1.3.5), encoded by ERR2221138.contigs.RAST.CDS.2062 or ERR2221138.contigs.RAST.CDS.2063 or ERR2221138.contigs.RAST.CDS.1565.
- dCMP + Water -> Deoxycytidine + hydrogenphosphate in the cytosol. 5-Nucleotidase (dCMP) (EC 3.1.3.5, 3.1.3.89), encoded by ERR2221138.contigs.RAST.CDS.2062 or ERR2221138.contigs.RAST.CDS.2063 or ERR2221138.contigs.RAST.CDS.1565.
- Deoxycytidine + Water + proton -> Deoxyuridine + Ammonium in the cytosol. Deoxycytidine Deaminase (EC 3.5.4.5), encoded by ERR2221138.contigs.RAST.CDS.679.
- CMP + Water -> Cytidine + hydrogenphosphate in the cytosol. 5-Nucleotidase (CMP) (EC 3.1.3.5, 3.1.3.91), encoded by ERR2221138.contigs.RAST.CDS.1565 or ERR2221138.contigs.RAST.CDS.2063 or ERR2221138.contigs.RAST.CDS.2062.
- Cytidine + Water + proton -> Ammonium + Uridine in the cytosol. Cytidine Deaminase (EC 3.5.4.5), encoded by ERR2221138.contigs.RAST.CDS.679.
- dTMP + Water -> hydrogenphosphate + Thymidine in the cytosol. 5-Nucleotidase (dTMP) (EC 3.1.3.35, 3.1.3.5, 3.1.3.89), encoded by ERR2221138.contigs.RAST.CDS.2063 or ERR2221138.contigs.RAST.CDS.1565 or ERR2221138.contigs.RAST.CDS.2062.

Genes: ERR2221138.contigs.RAST.CDS.679, ERR2221138.contigs.RAST.CDS.1017, ERR2221138.contigs.RAST.CDS.2260, ERR2221138.contigs.RAST.CDS.2063, ERR2221138.contigs.RAST.CDS.1565, ERR2221138.contigs.RAST.CDS.2062, ERR2221138.contigs.RAST.CDS.1677

Subsystem: Pyrimidine catabolism